272917.10 (emmamglass/ProbioticsAndWomensHealth): Biosynthesis of 12-, 14- and 16-membered macrolides
Organism: Planococcus chinensis
4 reactions and 2 genes.
The model file names no subsystems; reactions are grouped by the subsystem or pathway that their identifiers have in BiGG, VMH, KEGG or MetaCyc, so a group may be only a fragment of its pathway.

1. rxn04323, EC 1.14.13.185
   YC-17 + NADPH + O2 + H+ -> Neomethymycin + H2O + NADP  (cytosol)
   Genes: ag:AAC68886

2. rxn04324
   NADPH + O2 + H+ + YC-17 -> Methymycin + H2O + NADP  (cytosol)
   Genes: ag:AAC68886

3. rxn04325
   Narbomycin + NADPH + O2 + H+ -> Pikromycin + H2O + NADP  (cytosol)
   Genes: ag:AAC68886

4. rxn04312, EC 2.4.1.317
   dTDP-6-deoxy-D-allose + 5-O-beta-D-Mycaminosyltylonolide <-> Demethyllactenocin + dTDP  (cytosol)
   Genes: ag:CAA06512

Genes: ag:AAC68886, ag:CAA06512